tRNA modification in Thermincola potens JR

Genome GCF_000092945.1 (Clostridia); 34 of 67 orthologous groups present.

- DusA, tRNA-dihydrouridine synthase (COG0042; EC 1.3.1.91): THERJR_RS01185 (WP_013119142.1, 340 aa)
  (1) 5,6-dihydrouridine(20) in tRNA + NADP(+) = uridine(20) in tRNA + NADPH + H(+). (2) 5,6-dihydrouridine(20) in tRNA + NAD(+) = uridine(20) in tRNA + NADH + H(+)
- MiaA, tRNA A37 N6-isopentenylltransferase MiaA (COG0324; EC 2.5.1.75): THERJR_RS07550 (WP_013120362.1, 316 aa)
  adenosine(37) in tRNA + dimethylallyl diphosphate = N(6)-dimethylallyladenosine(37) in tRNA + diphosphate
- MiaB, tRNA A37 methylthiotransferase MiaB (COG0621; EC 2.8.4.3): THERJR_RS07255 (WP_013120307.1, 439 aa), THERJR_RS07515 (WP_013120355.1, 449 aa), THERJR_RS12295 (WP_013121283.1, 445 aa)
  N(6)-dimethylallyladenosine(37) in tRNA + (sulfur carrier)-SH + AH2 + 2 S-adenosyl-L-methionine = 2-methylsulfanyl-N(6)-dimethylallyladenosine(37) in tRNA + (sulfur carrier)-H + 5'-deoxyadenosine + L-methionine + A + S-adenosyl-L-homocysteine + 2 H(+)
- TsaB, tRNA A37 threonylcarbamoyladenosine modification protein TsaB (COG1214): THERJR_RS03655 (WP_013119617.1, 249 aa)
- TsaC, tRNA A37 threonylcarbamoyladenosine synthetase subunit TsaC/SUA5/YrdC (COG0009; EC 2.7.7.87): THERJR_RS14600 (WP_013121724.1, 361 aa)
  L-threonine + hydrogencarbonate + ATP = L-threonylcarbamoyladenylate + diphosphate + H2O
- TsaD, tRNA A37 threonylcarbamoyltransferase TsaD (COG0533; EC 2.3.1.234): THERJR_RS03665 (WP_013119619.1, 338 aa), THERJR_RS08630 (WP_013120576.1, 339 aa)
  L-threonylcarbamoyladenylate + adenosine(37) in tRNA = N(6)-L-threonylcarbamoyladenosine(37) in tRNA + AMP + H(+)
- TsaE, tRNA A37 threonylcarbamoyladenosine biosynthesis protein TsaE (COG0802): THERJR_RS03650 (WP_013119616.1, 156 aa)
- TcdA, tRNA A37 threonylcarbamoyladenosine dehydratase (COG1179): THERJR_RS09670 (WP_013120781.1, 254 aa)
- TrmD, tRNA G37 N-methylase TrmD (COG0336; EC 2.1.1.228): THERJR_RS10280 (WP_013120895.1, 260 aa)
  guanosine(37) in tRNA + S-adenosyl-L-methionine = N(1)-methylguanosine(37) in tRNA + S-adenosyl-L-homocysteine + H(+)
- MnmA, tRNA U34 2-thiouridine synthase MnmA/TrmU, contains the PP-loop ATPase domain (COG0482; EC 2.8.1.13): THERJR_RS09615 (WP_013120770.1, 358 aa)
  S-sulfanyl-L-cysteinyl-[protein] + uridine(34) in tRNA + AH2 + ATP = 2-thiouridine(34) in tRNA + L-cysteinyl-[protein] + A + AMP + diphosphate + H(+)
- MnmE, tRNA U34 5-carboxymethylaminomethyl modifying GTPase MnmE/TrmE (COG0486): THERJR_RS15155 (WP_013121827.1, 458 aa)
- MnmG, tRNA U34 5-carboxymethylaminomethyl modifying enzyme MnmG/GidA (COG0445): THERJR_RS08230 (WP_013120494.1, 424 aa), THERJR_RS15150 (WP_013121826.1, 634 aa)
- PcnB, tRNA nucleotidyltransferase/poly(A) polymerase (COG0617; EC 2.7.7.72): THERJR_RS08280 (WP_013120503.1, 876 aa)
  a tRNA precursor + 2 CTP + ATP = a tRNA with a 3' CCA end + 3 diphosphate
- QueA, S-adenosylmethionine:tRNA-ribosyltransferase-isomerase (queuine synthetase) (COG0809; EC 2.4.99.17): THERJR_RS06045 (WP_013120071.1, 341 aa)
  7-aminomethyl-7-carbaguanosine(34) in tRNA + S-adenosyl-L-methionine = epoxyqueuosine(34) in tRNA + adenine + L-methionine + 2 H(+)
- QueC, 7-cyano-7-deazaguanine synthase (queuosine biosynthesis) (COG0603; EC 6.3.4.20): THERJR_RS04775 (WP_013119832.1, 225 aa)
  7-carboxy-7-carbaguanine + NH4(+) + 2 ATP = 7-cyano-7-carbaguanine + 2 AMP + 2 diphosphate + 2 H(+)
- QueG, Epoxyqueuosine reductase QueG (queuosine biosynthesis) (COG1600; EC 1.17.99.6): THERJR_RS04935 (WP_013119863.1, 241 aa)
  epoxyqueuosine(34) in tRNA + AH2 = queuosine(34) in tRNA + A + H2O
- SelU, tRNA 2-selenouridine synthase SelU, contains rhodanese domain (COG2603; EC 2.5.1.-): THERJR_RS07170 (WP_013120291.1, 348 aa)
- SpoU, tRNA G18 (ribose-2'-O)-methylase SpoU (COG0566; EC 2.1.1.34): THERJR_RS01435 (WP_013119186.1, 244 aa), THERJR_RS09420 (WP_013120733.1, 268 aa)
  guanosine(18) in tRNA + S-adenosyl-L-methionine = 2'-O-methylguanosine(18) in tRNA + S-adenosyl-L-homocysteine + H(+)
- TadA, tRNA(Arg) A34 adenosine deaminase TadA (COG0590; EC 3.5.4.33): THERJR_RS00095 (WP_013118940.1, 155 aa)
  adenosine(34) in tRNA + H2O + H(+) = inosine(34) in tRNA + NH4(+)
- RluF, tRNA(Tyr)-35 pseudouridylate synthase RluF (COG1187): THERJR_RS00790 (WP_013119068.1, 244 aa), THERJR_RS08215 (WP_013120491.1, 244 aa)
- Tgt, Queuine/archaeosine tRNA-ribosyltransferase (COG0343; EC 2.4.2.29): THERJR_RS06105 (WP_013120083.1, 374 aa)
  7-aminomethyl-7-carbaguanine + guanosine(34) in tRNA = 7-aminomethyl-7-carbaguanosine(34) in tRNA + guanine
- TilS, tRNA(Ile)-lysidine synthase TilS/MesJ or tRNA-C32 2-thiocytidine synthase TtcA (COG0037; EC 6.3.4.19;EC 2.8.1.-): THERJR_RS01070 (WP_013119120.1, 471 aa), THERJR_RS12005 (WP_013121225.1, 261 aa)
  cytidine(34) in tRNA(Ile2) + L-lysine + ATP = lysidine(34) in tRNA(Ile2) + AMP + diphosphate + H(+)
- TmcAL, tRNA(Met) C34-N4-acetylcytidine synthase TmcAL (COG1323; EC 6.3.4.-): THERJR_RS10455 (WP_013120932.1, 415 aa)
- Trm4, tRNA-C34 or C48 C5-methylase Trm4/Trm9 (COG0144; EC:2.1.1.229;EC 2.1.1.-): THERJR_RS00795 (WP_013119069.1, 464 aa), THERJR_RS00815 (WP_013119073.1, 460 aa), THERJR_RS09030 (WP_013120655.1, 451 aa)
  5-(carboxymethyl)uridine(34) in tRNA + S-adenosyl-L-methionine = 5-(2-methoxy-2-oxoethyl)uridine(34) in tRNA + S-adenosyl-L-homocysteine
- TrmA, tRNA/tmRNA/rRNA uracil-C5-methylase, TrmA/RlmC/RlmD family (COG2265; EC 2.1.1.35;EC 2.1.1.189;EC 2.1.1.190): THERJR_RS04480 (WP_013119776.1, 457 aa)
  uridine(54) in tRNA + S-adenosyl-L-methionine = 5-methyluridine(54) in tRNA + S-adenosyl-L-homocysteine + H(+); uridine(747) in 23S rRNA + S-adenosyl-L-methionine = 5-methyluridine(747) in 23S rRNA + S-adenosyl-L-homocysteine + H(+); uridine(1939) in 23S rRNA + S-adenosyl-L-methionine = 5-methyluridine(1939) in 23S rRNA + S-adenosyl-L-homocysteine + H(+)
- TrmFO, Folate-dependent tRNA-U54 methylase TrmFO/GidA (COG1206; EC 2.1.1.74): THERJR_RS07830 (WP_013120418.1, 435 aa)
  (1) uridine(54) in tRNA + (6R)-5,10-methylene-5,6,7,8-tetrahydrofolate + NADH + H(+) = 5-methyluridine(54) in tRNA + (6S)-5,6,7,8-tetrahydrofolate + NAD(+). (2) uridine(54) in tRNA + (6R)-5,10-methylene-5,6,7,8-tetrahydrofolate + NADPH + H(+) = 5-methyluridine(54) in tRNA + (6S)-5,6,7,8-tetrahydrofolate + NADP(+)
- CmoM, tRNA-U34 5-carboxymethoxyuridine methylase CmoM (COG2227; EC:2.1.1.-): THERJR_RS04830 (WP_083779155.1, 248 aa), THERJR_RS06290 (WP_013120120.1, 190 aa), THERJR_RS09930 (WP_013120831.1, 179 aa), THERJR_RS11810 (WP_013121187.1, 249 aa), THERJR_RS14320 (WP_013121670.1, 247 aa), THERJR_RS15630 (WP_049771660.1, 277 aa)
- TapT, tRNA-U47 aminocarboxypropyltransferase TapT (COG1187; EC:2.5.1.25): THERJR_RS00790 (WP_013119068.1, 244 aa), THERJR_RS08215 (WP_013120491.1, 244 aa)
  a uridine in tRNA + S-adenosyl-L-methionine = a 3-[(3S)-3-amino-3-carboxypropyl]uridine in tRNA + S-methyl-5'-thioadenosine + H(+)
- TrmK, tRNA-A22 N1-methylase (COG2384; EC 2.1.1.217): THERJR_RS11540 (WP_013121141.1, 234 aa)
  adenosine(22) in tRNA + S-adenosyl-L-methionine = N(1)-methyladenosine(22) in tRNA + S-adenosyl-L-homocysteine + H(+)
- TrmL, tRNA(Leu) C34 or U34 (ribose-2'-O)-methylase TrmL, contains SPOUT domain (COG0219; EC 2.1.1.207): THERJR_RS11825 (WP_013121190.1, 152 aa)
  (1) cytidine(34) in tRNA + S-adenosyl-L-methionine = 2'-O-methylcytidine(34) in tRNA + S-adenosyl-L-homocysteine + H(+). (2) 5-carboxymethylaminomethyluridine(34) in tRNA(Leu) + S-adenosyl-L-methionine = 5-carboxymethylaminomethyl-2'-O-methyluridine(34) in tRNA(Leu) + S-adenosyl-L-homocysteine + H(+)
- TrmN6, tRNA1(Val) A37 N6-methylase TrmN6 (COG4123; EC 2.1.1.223): THERJR_RS00510 (WP_013119015.1, 253 aa)
  adenosine(37) in tRNA1(Val) + S-adenosyl-L-methionine = N(6)-methyladenosine(37) in tRNA1(Val) + S-adenosyl-L-homocysteine + H(+)
- TrmR, tRNA 5-hydroxyU34 O-methylase TrmR/YrrM (COG4122; EC 2.1.1.-): THERJR_RS09545 (WP_013120754.1, 217 aa)
- TruA, tRNA-U38,U39,U40 pseudouridine synthase TruA (COG0101; EC 5.4.99.12): THERJR_RS01740 (WP_013119240.1, 246 aa)
  uridine(38/39/40) in tRNA = pseudouridine(38/39/40) in tRNA
- TruB, tRNA-U55 pseudouridine synthase TruB (COG0130; EC 5.4.99.25): THERJR_RS06980 (WP_013120254.1, 310 aa)
  uridine(55) in tRNA = pseudouridine(55) in tRNA
Not found in this genome: MiaE (COG4445), Bud32 (COG3642), Pcc1 (COG2892), Trm11 (COG1041), TrmB (COG0220), MnmC (COG4121), QueD (COG0720), QueE (COG0602), QueFC (COG0780), CCA1 (COG1746), Cgi121 (COG1617), Gcd14 (COG2519), Pus10 (COG1258), SEN2 (COG1676), Tan1 (COG1818), Thg1 (COG4021), TiaS (COG1571), TmcA (COG1444), Trl1 (COG5324), Trm5 (COG2520), Trm7 (COG0293), TrmJ (COG0565), Dcm (COG0270), CmoB (COG0500), TrmO (COG1720), TrmY (COG1901), Trm1 (COG1867), Trm10 (COG2419), Trm14 (COG0116), TruD (COG0585), Tyw1 (COG0731), Tyw3 (COG1590),  (COG2117)
